Galactose metabolism in Acidithrix ferrooxidans

Class: Carbohydrate metabolism. Proteins placed by automatic annotation (unreviewed entries).

Member: UDP-glucose--hexose-1-phosphate uridylyltransferase (EC 2.7.7.12). Genes: galT (AXFE_03620, A0A0D8HLF4)
  alpha-D-galactose 1-phosphate + UDP-alpha-D-glucose = alpha-D-glucose 1-phosphate + UDP-alpha-D-galactose [RHEA:13989]
Member: UDP-glucose 4-epimerase (EC 5.1.3.2). Genes: galE (AXFE_03530, A0A0D8HLJ3)
  UDP-alpha-D-glucose = UDP-alpha-D-galactose [RHEA:22168]
